Photobacterium_phosphoreum_S20_bc16__testmultiplegenomes.RAST.fbamodel (TheMEMOLab/SalmonMicrobialGenomeAtlas_SMGA): Glutathione metabolism
Organism: Photobacterium phosphoreum
7 reactions and 13 genes.
The model file names no subsystems; reactions are grouped by the subsystem or pathway that their identifiers have in BiGG, VMH, KEGG or MetaCyc, so a group may be only a fragment of its pathway.

reaction | equation | compartment | EC | gene rule | PMID
rxn00351_c0: gamma-L-Glutamyl-L-cysteine:glycine ligase (ADP-forming) | ATP + Glycine + gamma-Glutamylcysteine → ADP + Phosphate + GSH + H+ | cytosol_0 | 6.3.2.3 | Photobacterium_phosphoreum_S20_bc16__testmultiplegenomes.RAST.CDS.2215 or Photobacterium_phosphoreum_S20_bc16__testmultiplegenomes.RAST.CDS.939 | -
rxn01404_c0: gamma-L-Glutamyl-L-cysteinyl-glycine:spermidine amidase | H2O + Glutathionylspermidine ⇌ GSH + Spermidine | cytosol_0 | 3.5.1.-, 3.5.1.78 | Photobacterium_phosphoreum_S20_bc16__testmultiplegenomes.RAST.CDS.76 | -
rxn00350_c0: glutathione gamma glutamylaminopeptidase | H2O + GSH ⇌ L-Glutamate + Cys-Gly | cytosol_0 | 2.3.2.2, 3.4.19.13 | Photobacterium_phosphoreum_S20_bc16__testmultiplegenomes.RAST.CDS.1686 or Photobacterium_phosphoreum_S20_bc16__testmultiplegenomes.RAST.CDS.1685 | -
rxn00646_c0: L-Glutamate:L-cysteine gamma-ligase (ADP-forming) | ATP + L-Glutamate + L-Cysteine → ADP + Phosphate + H+ + gamma-Glutamylcysteine | cytosol_0 | 6.3.2.2 | Photobacterium_phosphoreum_S20_bc16__testmultiplegenomes.RAST.CDS.2297 | -
rxn00650_c0: L cysteinylglycine dipeptidase | H2O + Cys-Gly ⇌ Glycine + L-Cysteine | cytosol_0 | 3.4.11.1, 3.4.11.2, 3.4.11.23 | Photobacterium_phosphoreum_S20_bc16__testmultiplegenomes.RAST.CDS.2366 or Photobacterium_phosphoreum_S20_bc16__testmultiplegenomes.RAST.CDS.300 or (Photobacterium_phosphoreum_S20_bc16__testmultiplegenomes.RAST.CDS.3905 or Photobacterium_phosphoreum_S20_bc16__testmultiplegenomes.RAST.CDS.1409) or (Photobacterium_phosphoreum_S20_bc16__testmultiplegenomes.RAST.CDS.1168 or Photobacterium_phosphoreum_S20_bc16__testmultiplegenomes.RAST.CDS.1167) | -
rxn00086_c0: glutathione:NADP+ oxidoreductase | NADP + 2 GSH ⇌ NADPH + H+ + Oxidized glutathione | cytosol_0 | 1.6.4.2, 1.8.1.7 | Photobacterium_phosphoreum_S20_bc16__testmultiplegenomes.RAST.CDS.1833 | -
rxn01403_c0: gamma-L-Glutamyl-L-cysteinyl-glycine:spermidine ligase (ADP-forming) | ATP + GSH + Spermidine → ADP + Phosphate + H+ + Glutathionylspermidine | cytosol_0 | 6.3.1.8, 6.3.1.9 | Photobacterium_phosphoreum_S20_bc16__testmultiplegenomes.RAST.CDS.76 | -